Organism: Dicaeum eximium. Proteins placed by automatic annotation (unreviewed entries).

Member: [heparan sulfate]-glucosamine N-sulfotransferase (EC 2.8.2.8). Genes: Ndst1 (DICEXI_R00135, A0A7K9KGZ3)
  alpha-D-glucosaminyl-[heparan sulfate](n) + 3'-phosphoadenylyl sulfate = N-sulfo-alpha-D-glucosaminyl-[heparan sulfate](n) + adenosine 3',5'-bisphosphate + 2 H(+) [RHEA:21980]
Other members. Genes: Ndst3 (DICEXI_R05369, A0A7K9JPA5), Ndst2 (DICEXI_R03125, A0A7K9K4R2)

Pathway: heparin biosynthesis (glycan metabolism) in Dicaeum eximium.
